A KEGG organism pathway
Organism: Aquiluna borgnonia (Prokaryotes > Bacteria > Actinomycetota > Aquiluna)
Genes are placed on KEGG's reference pathway by orthology. The organism may not use every step.

## Reactions
trans-Cinnamate => cis-3-(3-Carboxyethenyl)-3,5-cyclohexadiene-1,2-diol. trans-Cinnamate + Oxygen + NADH + H+ <=> cis-3-(3-Carboxyethenyl)-3,5-cyclohexadiene-1,2-diol + NAD+ (R06783, EC 1.14.12.19). Catalysed by 3-phenylpropionate/trans-cinnamate dioxygenase ferredoxin component: HRU87_03860.
Phenylpropanoate => cis-3-(Carboxy-ethyl)-3,5-cyclo-hexadiene-1,2-diol. Phenylpropanoate + Oxygen + NADH + H+ <=> cis-3-(Carboxy-ethyl)-3,5-cyclo-hexadiene-1,2-diol + NAD+ (R06782, EC 1.14.12.19). Catalysed by 3-phenylpropionate/trans-cinnamate dioxygenase ferredoxin component: HRU87_03860.
Phenylpyruvate <=> L-Phenylalanine. L-Phenylalanine + 2-Oxoglutarate <=> Phenylpyruvate + L-Glutamate (R00694, EC 2.6.1.1, 2.6.1.9). Catalysed by aspartate aminotransferase: HRU87_06145; histidinol-phosphate aminotransferase: HRU87_04495.

The pathway described above: Phenylalanine metabolism - Aquiluna borgnonia
KEGG pathway aqg00360
Class: Metabolism > Amino acid metabolism
